# Carbon fixation pathways in prokaryotes - Mycolicibacterium helvum
KEGG pathway mhev00720
Organism: Mycolicibacterium helvum (Prokaryotes > Bacteria > Actinomycetota > Mycolicibacterium)
Derived from the reference map by orthology, which does not show that the pathway is active here.
Class: Metabolism > Energy metabolism

Carbon fixation is an important pathway for autotrophs living in various environments. Plants and cyanobacteria fix CO2 as organic compounds using solar energy mainly by the reductive pentose phosphate cycle (also called Calvin cycle, Calvin-Benson cycle, or Calvin-Benson-Bassham cycle). There are, at least, five additional carbon fixation pathways known to exist in autotrophic bacteria and archaea, which differ in reducing compounds, energy source, and oxygen sensitivity of enzymes. (i) The reductive citric acid cycle (Arnon-Buchanan cycle) is found in microaerophiles and anaerobes, such as green sulfur bacteria. In one complete turn of this cycle, four molecules of CO2 are fixed by the enzymes that are sensitive to oxygen, resulting in the production of one molecule of oxaloacetate, which is itself an intermediate of the cycle. (ii) The reductive acetyl-CoA pathway (Wood-Ljungdahl pathway) is found in strictly anaerobic bacteria and archaea (Proteobacteria, Planctomycetes, Spirochaetes, and Euryarchaeota), some of which are methane-forming. A bifunctional enzyme, carbon monoxide dehydrogenase/acetyl-CoA synthase, catalyzes the reactions from CO2 to CO and from CO2 to a methyl group, and then to generate acetyl-CoA. (iii) The 3-hydroxypropionate bicycle is found in some green non-sulphur bacteria of the family Chloroflexaceae. In one complete turn of this bicycle, three molecules of bicarbonate are converted into one molecule of pyruvate. In addition, this bicycle provides the secondary benefit of useful intermediates for biosynthesis: acetyl-CoA, glyoxylate, and succinyl-CoA. (iv) The hydroxypropionate-hydroxybutyrate cycle is found in aerobic Crenarchaeota, Acidianus, Metallosphaera, and Sulfolobales. Some of the intermediates and the carboxylation reactions are the same as in the 3-hydroxypropionate bicycle. One complete turn of this cycle generates two molecules of acetyl-CoA, one of which is reutilized in the the cycle and the other is removed for cell material biosynthesis. (v) The dicarboxylate-hydroxybutyrate cycle was named after its intermediates: succinate (a kind of dicarboxylate) and hydroxybutyrate. This cycle has been found only in Ignicoccus hospitals, a strictly anaerobic hyperthermophilic archaea. Recent genome study suggests that this cycle may exist in Desulfurococcales (to which Ignicoccus belongs) and Thermoproteales (a taxon close to the origin of archaea). The first half of the cycle, from acetyl-CoA to succinate-CoA, corresponds to the reductive citric acid cycle and the latter half of the cycle, from succinate-CoA to two molecules of acetyl-CoA, corresponds to the hydroxypropionate-hydroxybutyrate cycle.

Phosphate acetyltransferase-acetate kinase pathway, acetyl-CoA => acetate (module M00579, complete in this genome)
(1) Acetyl-CoA <=> Acetyl phosphate. Acetyl-CoA + Orthophosphate <=> CoA + Acetyl phosphate (R00230, EC 2.3.1.8). Catalysed by phosphate acetyltransferase: pta (MHEL_15950).
(2) Acetyl phosphate <=> Acetate. ATP + Acetate <=> ADP + Acetyl phosphate (R00315, EC 2.7.2.1). Catalysed by acetate kinase: ackA (MHEL_15940).

Reductive citrate cycle (Arnon-Buchanan cycle) (module M00173, partly present)
(1) Acetyl-CoA => Pyruvate. 2 Reduced ferredoxin + Acetyl-CoA + CO2 + 2 H+ <=> 2 Oxidized ferredoxin + Pyruvate + CoA (R01196, EC 1.2.7.1, 1.2.7.11). Catalysed by 2-oxoglutarate/2-oxoacid ferredoxin oxidoreductase subunit alpha: MHEL_02180; 2-oxoglutarate/2-oxoacid ferredoxin oxidoreductase subunit beta: orB (MHEL_02170); pyruvate-ferredoxin/flavodoxin oxidoreductase: nifJ-1 (MHEL_40660). Alternatively: Pyruvate + CoA + Oxidized flavodoxin <=> Acetyl-CoA + CO2 + Reduced flavodoxin (R10866, EC 1.2.8.1). Catalysed by pyruvate-ferredoxin/flavodoxin oxidoreductase: nifJ-1.
(2) Pyruvate => Phosphoenolpyruvate. ATP + Pyruvate + H2O <=> AMP + Phosphoenolpyruvate + Orthophosphate (R00199, EC 2.7.9.2). Catalysed by pyruvate, water dikinase: MHEL_04540. Alternatively: ATP + Pyruvate + Orthophosphate <=> AMP + Phosphoenolpyruvate + Diphosphate (R00206, EC 2.7.9.1). Catalysed by pyruvate, orthophosphate dikinase: MHEL_09330.
(3) Phosphoenolpyruvate => Oxaloacetate. Orthophosphate + Oxaloacetate <=> H2O + Phosphoenolpyruvate + CO2 (R00345, EC 4.1.1.31). Catalysed by phosphoenolpyruvate carboxylase: ppc (MHEL_48530).
Alternative to steps 2-3: Pyruvate => Oxaloacetate. ATP + Pyruvate + HCO3- <=> ADP + Orthophosphate + Oxaloacetate (R00344, EC 6.4.1.1). Catalysed by pyruvate carboxylase: pyc_1 (MHEL_38140), pyc_2 (MHEL_42870).
(4) Oxaloacetate => (S)-Malate. Reaction R00342. No gene is listed for this step.
(5) (S)-Malate <=> Fumarate. (S)-Malate <=> Fumarate + H2O (R01082, EC 4.2.1.2). Catalysed by fumarate hydratase, class II: fumC (MHEL_10180).
(6) Fumarate <=> Succinate. Quinone + Succinate <=> Hydroquinone + Fumarate (R02164, EC 1.3.5.1). Catalysed by succinate dehydrogenase flavoprotein subunit: sdhA_1 (MHEL_18510), sdhA_2 (MHEL_35360); succinate dehydrogenase iron-sulfur subunit: MHEL_18520, sdhB (MHEL_35350); succinate dehydrogenase cytochrome b subunit: sdhC (MHEL_35380); succinate dehydrogenase membrane anchor subunit: sdhD (MHEL_35370).
(7) Succinate => Succinyl-CoA. ATP + Succinate + CoA <=> ADP + Orthophosphate + Succinyl-CoA (R00405, EC 6.2.1.5). Catalysed by succinyl-CoA synthetase alpha subunit: sucD (MHEL_32010); succinyl-CoA synthetase beta subunit: sucC (MHEL_32000).
(8) Succinyl-CoA => 2-Oxoglutarate. 2 Reduced ferredoxin + Succinyl-CoA + CO2 + 2 H+ <=> 2 Oxidized ferredoxin + 2-Oxoglutarate + CoA (R01197, EC 1.2.7.11, 1.2.7.3). Catalysed by 2-oxoglutarate/2-oxoacid ferredoxin oxidoreductase subunit alpha: MHEL_02180; 2-oxoglutarate/2-oxoacid ferredoxin oxidoreductase subunit beta: orB.
(9) 2-Oxoglutarate => Isocitrate. Isocitrate + NADP+ <=> 2-Oxoglutarate + CO2 + NADPH + H+ (R00267, EC 1.1.1.42). Catalysed by isocitrate dehydrogenase: MHEL_35130.
(10) Isocitrate => cis-Aconitate. Isocitrate <=> cis-Aconitate + H2O (R01900, EC 4.2.1.3). Catalysed by aconitate hydratase A / 2-methylisocitrate dehydratase: acnA (MHEL_48870).
(11) cis-Aconitate => Citrate. Citrate <=> cis-Aconitate + H2O (R01325, EC 4.2.1.3). Catalysed by aconitate hydratase A / 2-methylisocitrate dehydratase: acnA.
(12) Citrate => (3S)-Citryl-CoA. Reaction R01322. No gene is listed for this step.
(13) (3S)-Citryl-CoA => Oxaloacetate + Acetyl-CoA. Reaction R00354. No gene is listed for this step.

Further reactions
Acetyl-CoA => Malonyl-CoA. ATP + Acetyl-CoA + HCO3- <=> ADP + Orthophosphate + Malonyl-CoA (R00742, EC 6.4.1.2). Catalysed by acetyl-CoA carboxylase biotin carboxyl carrier protein: MHEL_36820.
(S)-Methylmalonyl-CoA => (R)-Methylmalonyl-CoA. (R)-Methylmalonyl-CoA <=> (S)-Methylmalonyl-CoA (R02765, EC 5.1.99.1). Catalysed by methylmalonyl-CoA/ethylmalonyl-CoA epimerase: mce (MHEL_06350).
(R)-Methylmalonyl-CoA <=> Succinyl-CoA (R00833, EC 5.4.99.2). Catalysed by methylmalonyl-CoA mutase: mutA (MHEL_49010), MHEL_49020; methylmalonyl-CoA mutase, N-terminal domain: MHEL_05830; methylmalonyl-CoA mutase, C-terminal domain: MHEL_05820.
2-Methylfumaryl-CoA <=> 3-Methylfumaryl-CoA (R09283, EC 5.4.1.3). Catalysed by 2-methylfumaryl-CoA isomerase: MHEL_20730.
Acetoacetyl-CoA => Acetyl-CoA. 2 Acetyl-CoA <=> CoA + Acetoacetyl-CoA (R00238, EC 2.3.1.9). Catalysed by acetyl-CoA C-acetyltransferase: MHEL_05320, MHEL_06340, MHEL_09300, MHEL_10460, MHEL_18630, MHEL_28360, MHEL_29730, MHEL_29860, MHEL_30320, MHEL_31260, MHEL_32020, MHEL_35320, MHEL_43530, MHEL_43550, MHEL_53030.
10-Formyltetrahydrofolate => 5,10-Methenyltetrahydrofolate. 5,10-Methenyltetrahydrofolate + H2O <=> 10-Formyltetrahydrofolate + H+ (R01655, EC 3.5.4.9). Catalysed by methylenetetrahydrofolate dehydrogenase (NADP+) / methenyltetrahydrofolate cyclohydrolase: folD (MHEL_35040).
5,10-Methenyltetrahydrofolate => 5,10-Methylenetetrahydrofolate. 5,10-Methylenetetrahydrofolate + NADP+ <=> 5,10-Methenyltetrahydrofolate + NADPH (R01220, EC 1.5.1.5). Catalysed by methylenetetrahydrofolate dehydrogenase (NADP+) / methenyltetrahydrofolate cyclohydrolase: folD.
Acetate => Acetyl-CoA. ATP + Acetate + CoA <=> AMP + Diphosphate + Acetyl-CoA (R00235, EC 6.2.1.1). Catalysed by acetyl-CoA synthetase: MHEL_06220, MHEL_26690.

Compounds on the reference map, across all species
CO2; Pyruvate; Acetyl-CoA; 2-Oxoglutarate; Acetate; Oxaloacetate; Succinate; Glyoxylate; Formate; Phosphoenolpyruvate; Malonyl-CoA; Succinyl-CoA; Propanoyl-CoA; Tetrahydrofolate; Fumarate; 5,10-Methylenetetrahydrofolate; (S)-Malate; Citrate; 3-Oxopropanoate; Acetyl phosphate; Succinate semialdehyde; 10-Formyltetrahydrofolate; CO; HCO3-; Isocitrate; Acetoacetyl-CoA; cis-Aconitate; 5-Methyltetrahydrofolate; 5,10-Methenyltetrahydrofolate; (3S)-Citryl-CoA; (S)-Methylmalonyl-CoA; Crotonoyl-CoA; Propenoyl-CoA; 4-Hydroxybutanoic acid; (3S)-Citramalyl-CoA; 3-Hydroxypropanoate; (S)-3-Hydroxybutanoyl-CoA; (R)-Methylmalonyl-CoA; L-Malyl-CoA; 3-Hydroxypropionyl-CoA; L-erythro-3-Methylmalyl-CoA; 2-Methylfumaryl-CoA; 4-Hydroxybutyryl-CoA; 3-Methylfumaryl-CoA

Modules complete in this genome
Phosphate acetyltransferase-acetate kinase pathway, acetyl-CoA => acetate (M00579)

Related pathways
Carbon fixation by Calvin cycle
